Pathway: Chloroalkane and chloroalkene degradation - Naasia aerilata
KEGG pathway naei00625
Organism: Naasia aerilata (Prokaryotes > Bacteria > Actinomycetota > Naasia)
Derived from the reference map by orthology, which does not show that the pathway is active here.
Only part of this genome's gene assignments is listed here.
Class: Metabolism > Xenobiotics biodegradation and metabolism

Reactions:
  Chloroacetaldehyde => Chloroacetic acid. Chloroacetaldehyde + NAD+ + H2O <=> Chloroacetic acid + NADH + H+ (R05286, EC 1.2.1.3). Catalysed by aldehyde dehydrogenase (NAD+): GCM126_35920.
  trans-3-Chloro-2-propene-1-ol => trans-3-Chloroallyl aldehyde. trans-3-Chloro-2-propene-1-ol + NAD+ <=> trans-3-Chloroallyl aldehyde + NADH + H+ (R05233, EC 1.1.1.1). Catalysed by S-(hydroxymethyl)glutathione dehydrogenase / alcohol dehydrogenase: GCM126_26420.
  trans-3-Chloroallyl aldehyde => trans-3-Chloroacrylic acid. trans-3-Chloroallyl aldehyde + H2O <=> trans-3-Chloroacrylic acid + 2 H+ (R05237, EC 1.2.1.3). Catalysed by aldehyde dehydrogenase (NAD+): GCM126_35920.
  cis-3-Chloro-2-propene-1-ol => cis-3-Chloroallyl aldehyde. cis-3-Chloro-2-propene-1-ol + NAD+ <=> cis-3-Chloroallyl aldehyde + NADH + H+ (R05234, EC 1.1.1.1). Catalysed by S-(hydroxymethyl)glutathione dehydrogenase / alcohol dehydrogenase: GCM126_26420.
  cis-3-Chloroallyl aldehyde => cis-3-Chloroacrylic acid. cis-3-Chloroallyl aldehyde + H2O <=> cis-3-Chloroacrylic acid + 2 H+ (R05238, EC 1.2.1.3). Catalysed by aldehyde dehydrogenase (NAD+): GCM126_35920.
